Organism: Canis familiaris

Inferred computationally, by protein orthology, from the curated human pathway; names of forms and residue numbers follow that pathway's proteins.

Steps:

(1) CaMKK autophosphorylates in the nucleus
ATP + CaMKK:CALM1:4xCa2+ → p-CaMKK:CALM1:4xCa2+ + ADP
Compartment: nucleoplasm
Catalysed by: CaMKK:CALM1:4xCa2+, calcium/calmodulin-dependent protein kinase activity (EC 2.7.11.17)
Where:
  CaMKK:CALM1:4xCa2+ = complex of CALM1:4xCa2+, CaMKK
  CALM1:4xCa2+ = complex of A0A8I3PNY6, 4 Ca2+
  CaMKK = any of CAMKK1, CAMKK2
  p-CaMKK:CALM1:4xCa2+ = complex of CALM1:4xCa2+, p-CaMKK
  p-CaMKK = any of p-CAMKK1, p-CAMKK2
  p-CAMKK1: with phosphorylated residue
  p-CAMKK2: with phosphorylated residue
References, PMID: 9058207, 15591024, 26395653, 12807427, 21859090, 21669867, 10651863, 11223463, 8929978

Participating genes (3): A0A8I3PNY6, CAMKK1, CAMKK2

Name of the pathway: CaMK IV-mediated phosphorylation of CREB
Reactome R-CFA-111932

Part of: Calmodulin induced events

References, PMID: 10366852